3-deoxy-D-manno-octulosonate biosynthesis in Alcanivorax sediminis

Class: Carbohydrate biosynthesis. Proteins placed by automatic annotation (unreviewed entries).

Sub-pathway: 3-deoxy-D-manno-octulosonate from D-ribulose 5-phosphate
Step 2 of 3: 3-deoxy-8-phosphooctulonate synthase (EC 2.5.1.55). Genes: kdsA (GFN93_12910, A0A6N7LUK3)
  D-arabinose 5-phosphate + phosphoenolpyruvate + H2O = 3-deoxy-alpha-D-manno-2-octulosonate-8-phosphate + phosphate [RHEA:14053]
